N-acetylneuraminate metabolism in Sphaerisporangium album

Class: Amino-sugar metabolism. Proteins placed by automatic annotation (unreviewed entries).

Member: N-acylneuraminate cytidylyltransferase (EC 2.7.7.43). Genes: DQ384_02185 (A0A367FU73)
  an N-acylneuraminate + CTP = a CMP-N-acyl-beta-neuraminate + diphosphate [RHEA:11344]
